S-adenosyl-L-methionine biosynthesis in Candidatus Xianfuyuplasma coldseepsis

Class: Amino-acid biosynthesis. Proteins placed by automatic annotation (unreviewed entries).

Sub-pathway: S-adenosyl-L-methionine from L-methionine
Step 1 of 1: methionine adenosyltransferase (EC 2.5.1.6). Genes: metK (G4Z02_00765, A0A7L7KNL5)
  L-methionine + ATP + H2O = S-adenosyl-L-methionine + phosphate + diphosphate [RHEA:21080]
